Pyruvate metabolism - Acetobacterium woodii
KEGG pathway awo00620
Organism: Acetobacterium woodii (Prokaryotes > Bacteria > Clostridia > Acetobacterium)
Genes are placed on KEGG's reference pathway by orthology. The organism may not use every step.
Class: Metabolism > Carbohydrate metabolism

Pyruvate oxidation, pyruvate => acetyl-CoA (module M00307, complete in this genome)
1) Pyruvate + Thiamin diphosphate => 2-(alpha-Hydroxyethyl)thiamine diphosphate. Reaction R00014. No gene is listed for this step.
2) 2-(alpha-Hydroxyethyl)thiamine diphosphate + Enzyme N6-(lipoyl)lysine => [Dihydrolipoyllysine-residue acetyltransferase] S-acetyldihydrolipoyllysine + Thiamin diphosphate. Reaction R03270. No gene is listed for this step.
3) [Dihydrolipoyllysine-residue acetyltransferase] S-acetyldihydrolipoyllysine <=> Acetyl-CoA + Enzyme N6-(dihydrolipoyl)lysine. Acetyl-CoA + Enzyme N6-(dihydrolipoyl)lysine <=> CoA + [Dihydrolipoyllysine-residue acetyltransferase] S-acetyldihydrolipoyllysine (R02569, EC 2.3.1.12). Catalysed by pyruvate dehydrogenase E2 component (dihydrolipoyllysine-residue acetyltransferase): acoC1 (Awo_c01700), pdhC1 (Awo_c12530), pdhC2 (Awo_c23410), acoC2 (Awo_c29410), pdhC3 (Awo_c29600).
Alternative to steps 1-3: Pyruvate => Acetyl-CoA. Pyruvate + CoA + NAD+ <=> Acetyl-CoA + CO2 + NADH + H+ (R00209, EC 1.2.1.104). Catalysed by dihydrolipoyl dehydrogenase: acoL1 (Awo_c01690), lpdA1 (Awo_c09320), lpdA2 (Awo_c12540), pdhD (Awo_c23400), acoL2 (Awo_c29400); pyruvate dehydrogenase E2 component (dihydrolipoyllysine-residue acetyltransferase): acoC1, pdhC1, pdhC2, acoC2, pdhC3. Alternatively: 2 Reduced ferredoxin + Acetyl-CoA + CO2 + 2 H+ <=> 2 Oxidized ferredoxin + Pyruvate + CoA (R01196, EC 1.2.7.1, 1.2.7.11). Catalysed by 2-oxoglutarate/2-oxoacid ferredoxin oxidoreductase subunit alpha: porA (Awo_c06210); 2-oxoglutarate/2-oxoacid ferredoxin oxidoreductase subunit beta: porB (Awo_c06200); pyruvate-ferredoxin/flavodoxin oxidoreductase: nifJ (Awo_c24330). Alternatively: Pyruvate + CoA + Oxidized flavodoxin <=> Acetyl-CoA + CO2 + Reduced flavodoxin (R10866, EC 1.2.8.1). Catalysed by pyruvate-ferredoxin/flavodoxin oxidoreductase: nifJ.
4) Enzyme N6-(dihydrolipoyl)lysine <=> Enzyme N6-(lipoyl)lysine. Enzyme N6-(dihydrolipoyl)lysine + NAD+ <=> Enzyme N6-(lipoyl)lysine + NADH + H+ (R07618, EC 1.8.1.4). Catalysed by dihydrolipoyl dehydrogenase: acoL1, lpdA1, lpdA2, pdhD, acoL2.

Phosphate acetyltransferase-acetate kinase pathway, acetyl-CoA => acetate (module M00579, complete in this genome)
1) Acetyl-CoA <=> Acetyl phosphate. Acetyl-CoA + Orthophosphate <=> CoA + Acetyl phosphate (R00230, EC 2.3.1.8). Catalysed by putative phosphotransacetylase: pduL1 (Awo_c13200), pduL2 (Awo_c25830).
2) Acetyl phosphate <=> Acetate. ATP + Acetate <=> ADP + Acetyl phosphate (R00315, EC 2.7.2.1). Catalysed by acetate kinase: ackA (Awo_c21260).

Further reactions
Pyruvate <=> Phosphoenolpyruvate. ATP + Pyruvate + Orthophosphate <=> AMP + Phosphoenolpyruvate + Diphosphate (R00206, EC 2.7.9.1). Catalysed by pyruvate, orthophosphate dikinase: ppdK1 (Awo_c13780), ppdk2 (Awo_c32170).
Phosphoenolpyruvate => Pyruvate. ATP + Pyruvate <=> ADP + Phosphoenolpyruvate (R00200, EC 2.7.1.40). Catalysed by pyruvate kinase: pyk (Awo_c12800).
Acetyl-CoA => (R)-2-Hydroxybutane-1,2,4-tricarboxylate. Acetyl-CoA + H2O + 2-Oxoglutarate <=> (R)-2-Hydroxybutane-1,2,4-tricarboxylate + CoA (R00271, EC 2.3.3.14). Catalysed by homocitrate synthase NifV: nifV1 (Awo_c07850), nifV2 (Awo_c07860).
(S)-Malate <=> Pyruvate. (S)-Malate + NAD+ <=> Pyruvate + CO2 + NADH + H+ (R00214, EC 1.1.1.38). Catalysed by malate dehydrogenase (oxaloacetate-decarboxylating): maeB (Awo_c17630).
Pyruvate => Oxaloacetate. ATP + Pyruvate + HCO3- <=> ADP + Orthophosphate + Oxaloacetate (R00344, EC 6.4.1.1). Catalysed by pyruvate carboxylase: pyc (Awo_c26160).
Acetyl-CoA => Malonyl-CoA. ATP + Acetyl-CoA + HCO3- <=> ADP + Orthophosphate + Malonyl-CoA (R00742, EC 6.4.1.2). Catalysed by acetyl-CoA carboxylase, biotin carboxylase subunit: accC (Awo_c19130); acetyl-CoA carboxylase carboxyl transferase subunit alpha: accA (Awo_c19110); acetyl-CoA carboxylase carboxyl transferase subunit beta: accD (Awo_c19120); acetyl-CoA carboxylase biotin carboxyl carrier protein: accB (Awo_c19150).
Acetyl-CoA <=> Acetate. Acetyl-CoA + Propanoate <=> Acetate + Propanoyl-CoA (R00928, EC 2.8.3.1). Catalysed by propionate CoA-transferase: carA2 (Awo_c15700).
Acetyl-CoA => alpha-Isopropylmalate. alpha-Isopropylmalate + CoA <=> Acetyl-CoA + 3-Methyl-2-oxobutanoic acid + H2O (R01213, EC 2.3.3.13). Catalysed by 2-isopropylmalate synthase: leuA1 (Awo_c03790), leuA2 (Awo_c13940), leuA3 (Awo_c13950).
(R)-Lactate => Pyruvate. (R)-Lactate + 2 NAD+ + 2 Reduced ferredoxin <=> Pyruvate + 2 NADH + 2 Oxidized ferredoxin (R13049, EC 1.1.1.436). Catalysed by lactate dehydrogenase (NAD+,ferredoxin) subunit LctD: glcD (Awo_c08730); lactate dehydrogenase (NAD+,ferredoxin) subunit LctC: etfA (Awo_c08720); lactate dehydrogenase (NAD+,ferredoxin) subunit LctB: etfB (Awo_c08710).
Phosphoenolpyruvate => Pyruvate. Nucleoside triphosphate + Pyruvate <=> NDP + Phosphoenolpyruvate (R02320, EC 2.7.1.40). Catalysed by pyruvate kinase: pyk.
(S)-Malate <=> Fumarate. (S)-Malate <=> Fumarate + H2O (R01082, EC 4.2.1.2). Catalysed by fumarate hydratase subunit alpha: fumA (Awo_c13650); fumarate hydratase subunit beta: fumB (Awo_c13660).
(S)-Lactate <=> (R)-Lactate (R01450, EC 5.1.2.1). Catalysed by lactate racemase: Awo_c08750.
(S)-Lactate => Pyruvate. (S)-Lactate + 2 NAD+ + 2 Reduced ferredoxin <=> Pyruvate + 2 NADH + 2 Oxidized ferredoxin (R13050, EC 1.1.1.436). Catalysed by lactate dehydrogenase (NAD+,ferredoxin) subunit LctD: glcD; lactate dehydrogenase (NAD+,ferredoxin) subunit LctC: etfA; lactate dehydrogenase (NAD+,ferredoxin) subunit LctB: etfB.
Acetaldehyde <=> Acetyl-CoA. Acetaldehyde + CoA + NAD+ <=> Acetyl-CoA + NADH + H+ (R00228, EC 1.2.1.10). Catalysed by acetaldehyde dehydrogenase / alcohol dehydrogenase: adhE (Awo_c06310).
Acetaldehyde <=> Acetate. Acetaldehyde + NAD+ + H2O <=> Acetate + NADH + H+ (R00710, EC 1.2.1.3). Catalysed by aldehyde dehydrogenase (NAD+): aldH (Awo_c33720).
Ethanol <=> Acetaldehyde. Ethanol + NAD+ <=> Acetaldehyde + NADH + H+ (R00754, EC 1.1.1.1). Catalysed by acetaldehyde dehydrogenase / alcohol dehydrogenase: adhE; alcohol dehydrogenase: adh6 (Awo_c25410).
(R)-S-Lactoylglutathione => (R)-Lactate. (R)-S-Lactoylglutathione + H2O <=> Glutathione + (R)-Lactate (R01736, EC 3.1.2.6). Catalysed by hydroxyacylglutathione hydrolase: Awo_c21770.
(R)-S-Lactoylglutathione <=> Methylglyoxal. (R)-S-Lactoylglutathione <=> Glutathione + Methylglyoxal (R02530, EC 4.4.1.5). Catalysed by lactoylglutathione lyase: Awo_c17940, gloA (Awo_c19320).

Other genes on the map
Awo_c16140: hypothetical protein containing fumarylacetoacetase hydrolase domain [K29029; EC 5.3.2.2]

Modules complete in this genome
Phosphate acetyltransferase-acetate kinase pathway, acetyl-CoA => acetate (M00579)
Pyruvate oxidation, pyruvate => acetyl-CoA (M00307)
